One subsystem of Chlorella Ohadii GEM (fayazsoleymani/c_ohadii_GEM), a genome-scale metabolic model of Chlorella ohadii: 5 reactions and 4 genes.

1. reticuline oxidase;(S)-reticuline oxidase, EC 1.21.3.3
   oxygen + (S)-reticuline => hydrogen peroxide + (S)-scoulerine + H+  (cytoplasm)
   Genes: KAI7835327.1

2. S-stylopine N-methyltransferase;tetrahydroprotoberberine-cis-N-methyltransferase, EC 2.1.1.122
   S-adenosyl-L-methionine + (S)-stylopine => S-adenosyl-L-homocysteine + (S)-cis-N-methylstylopine  (cytoplasm)
   Genes: KAI7836602.1

3. rxn03216
   6-hydroxyprotopine => dihydrosanguinarine + 2 H2O  (cytoplasm)

4. chelirubine reductase_endoplasmicReticulum, EC 1.3.1.107
   NADH-P-OR-NOP + chelirubine => NAD-P-OR-NOP + dihydrochelirubine  (endoplasmicReticulum)
   Genes: KAI7844306.1 or KAI7845701.1

5. sanguinarine reductase_endoplasmicReticulum, EC 1.3.1.107
   NADH-P-OR-NOP + sanguinarine => NAD-P-OR-NOP + dihydrosanguinarine  (endoplasmicReticulum)
   Genes: KAI7844306.1 or KAI7845701.1

Genes: KAI7835327.1, KAI7836602.1, KAI7844306.1, KAI7845701.1

Subsystem: sanguinarine and macarpine biosynthesis